purine deoxyribonucleosides salvage

Organism: Zea mays CML103
Source: MaizeGDB_E2P2_CML103 E2P2 pathway table (computationally predicted pathway/genome database)

Reactions in order:
1. 2'-deoxyadenosine + ATP => H+ + dAMP + ADP (EC 2.7.1.74, 2.7.1.76, 2.7.1.145; DEOXYADENOSINE-KINASE-RXN)
   no enzyme is linked to this step in the database
2. ATP + dAMP => ADP + dADP (EC 2.7.4.13, 2.7.4.11; DEOXYADENYLATE-KINASE-RXN)
   no enzyme is linked to this step in the database
3. ATP + dADP => ADP + dATP (EC 2.7.4.6; DADPKIN-RXN)
   enzyme: nucleoside-diphosphate kinase, encoded by Zm00021ab023770, Zm00021ab184710, Zm00021ab302410, Zm00021ab316780, Zm00021ab327410, Zm00021ab351870, Zm00021ab417880, Zm00021ab418060
4. 2'-deoxyguanosine + ATP => H+ + dGMP + ADP (EC 2.7.1.74, 2.7.1.113, 2.7.1.145; DEOXYGUANOSINE-KINASE-RXN)
   enzyme: deoxycytidine kinase, encoded by Zm00021ab147580, Zm00021ab355280
5. ATP + dGMP <=> ADP + dGDP (EC 2.7.4.13, 2.7.4.12; GMKALT-RXN)
   no enzyme is linked to this step in the database
6. ATP + dGDP => ADP + dGTP (EC 2.7.4.6; DGDPKIN-RXN)
   enzyme: nucleoside-diphosphate kinase, encoded by Zm00021ab023770, Zm00021ab184710, Zm00021ab302410, Zm00021ab316780, Zm00021ab327410, Zm00021ab351870, Zm00021ab417880, Zm00021ab418060

Genes (10): Zm00021ab023770, Zm00021ab184710, Zm00021ab302410, Zm00021ab316780, Zm00021ab327410, Zm00021ab351870, Zm00021ab417880, Zm00021ab418060, Zm00021ab147580, Zm00021ab355280

Identifier: PWY-7224
Pathway class: Metabolic Clusters; Purine Nucleotide Salvage
Evidence in the reference record: experimental

Summary (from the reference record of this pathway):
General Background Deoxyribonucleotides are synthesised de novo at the diphosphate level through reduction of the 2’-hydroxyl group of the corresponding ribonucleotides (see adenosine deoxyribonucleotides de novo biosynthesis II and guanosine deoxyribonucleotides de novo biosynthesis II). This reduction is mediated by the key enzyme ribonucleoside-diphosphate reductase. The de novo synthesis of ribonucleotides is very expensive, and organisms have adapted to salvage potential precursors from their environment. Since nucleotides can not be imported into the cell due to the negative charge of the phosphate groups, salvage is limited to free bases and nucleosides. Salvage is very important for many types of organisms and cells. It has been shown that in quiescent or terminally differentiated mammalian cells, resting in the G0 phase, ribonucleotide reductase is not produced due to a block during transcription and the cells rely on salvage for deoxyribonucleotides for DNA repair [PMID 3044582, 1696835]. Similarly, the salvage pathway is the sole provider of deoxyribonucleotides to be used in DNA repair or mitochondrial DNA replication in G1 cells. The deoxyribonucleosides enter through the cell membrane by facilitated diffusion via a low affinity, high capacity, non-concentrative nucleoside carrier protein with a wide specificity, possessed by almost all animal cells [PMID 3048401]. The next step in the salvage pathway is the phosphorylation of the nucleosides to monophosphates. Once phosphorylation occurs, the nucleotides are trapped intracellularly due to their negative charge. About This Pathway The salvage of purine deoxynucleosides to deoxynucleotides is common, but not universal. For example, the yeast Saccharomyces cerevisiae does not have the enzymes that phosphorylate purine deoxynucleosides to deoxynucleoside monophopsphates, and thus is not able to utilize this salvage pathway. Mammalian cells contain four principal nucleoside kinase salvage enzymes, namely deoxycytidine kinase (DCK, EC 2.7.1.74), thymidine kinases 1 and 2 (TK1 and TK2, EC 2.7.1.21), and deoxyguanosine kinase (DGUOK, EC 2.7.1.113). In addition, adenosine kinase (ADK, EC 2.7.1.20) should also be considered a deoxyribonucleoside salvage enzyme, because it is can phosphorylate 2'-deoxyadenosine, although with much lower efficiency that the other enzymes [PMID 7494863]. The phosphorylation of purine deoxyribonucleosides in mammalian cells is mediated predominantly by two of these enzymes, the cytosolic deoxycytidine kinase (DCK) and the mitochondrial deoxyguanosine kinase (DGUOK). The mitochondrial deoxyguanosine kinase is responsible for phosphorylation of purine deoxyribonucleosides in the mitochondrial matrix. It phosphorylate 2'-deoxyguanosine and 2'-deoxyinosine with high affinity (Km < 25 μM) and 2'-deoxyadenosine with lower affinity (Km > 60 μM) [PMID 6295492]. Despite of its name, deoxycytidine kinase catalyzes the phosphorylation of not only 2'-deoxycytidine but also 2'-deoxyadenosine and 2'-deoxyguanosine [PMID 3030413, 7494863]. The enzyme can utilize either ATP or UTP as phosphoryl donors, and based on comparison of in vitro kinetic data of cytarabine phosphorylation by both compounds it has been suggested that UTP is the in vivo relevant donor [PMID 2021937, 1406603]. While there do not appear to exist dedicated enzymes that catalyze the phosphorylation of deoxyribonucleoside 5'-monophosphates to the diphosphate form, the enzymes that catalyze the phosphorylation of ribonucleoside monophosphates, namely adenylate kinase (EC 2.7.4.3) and guanylate kinase (EC 2.7.4.8), appear to also catalyze the reaction with the deoxynucleotides in all species studied so far [PMID 11008000]. Once the diphosphate forms are generated, they are phosphorylated to the triphosphate forms by the broad-substrate range nucleoside-diphosphate kinase (EC 2.7.4.6) [PMID 1659321, 12009894].
